A KEGG organism pathway
Organism: Maritalea myrionectae (Prokaryotes > Bacteria > Alphaproteobacteria > Maritalea)
Genes are placed on KEGG's reference pathway by orthology. The organism may not use every step.

[Reaction sequence 1]
1. D-Glucuronate <=> D-Fructuronate (R01482, EC 5.3.1.12). Catalysed by glucuronate isomerase: MXMO3_03722.
2. D-Fructuronate <=> D-Mannonate. D-Mannonate + NAD+ <=> D-Fructuronate + NADH + H+ (R02454, EC 1.1.1.57). Catalysed by fructuronate reductase: MXMO3_03729.
3. D-Mannonate <=> 2-Dehydro-3-deoxy-D-gluconate. D-Mannonate <=> 2-Dehydro-3-deoxy-D-gluconate + H2O (R05606, EC 4.2.1.8). Catalysed by mannonate dehydratase: MXMO3_03730.
4. 2-Dehydro-3-deoxy-D-gluconate <=> 2-Dehydro-3-deoxy-6-phospho-D-gluconate. ATP + 2-Dehydro-3-deoxy-D-gluconate <=> ADP + 2-Dehydro-3-deoxy-6-phospho-D-gluconate (R01541, EC 2.7.1.45). Catalysed by 2-dehydro-3-deoxygluconokinase: MXMO3_02545.
5. 2-Dehydro-3-deoxy-6-phospho-D-gluconate <=> Pyruvate + D-Glyceraldehyde 3-phosphate. 2-Dehydro-3-deoxy-6-phospho-D-gluconate <=> D-Glyceraldehyde 3-phosphate + Pyruvate (R05605, EC 4.1.2.14). Catalysed by 2-dehydro-3-deoxyphosphogluconate aldolase / (4S)-4-hydroxy-2-oxoglutarate aldolase: MXMO3_00692.

[Further reactions]
  UDP-glucose <=> UDP-glucuronate. UDP-glucose + H2O + 2 NAD+ <=> UDP-glucuronate + 2 NADH + 2 H+ (R00286, EC 1.1.1.22). Catalysed by UDPglucose 6-dehydrogenase: MXMO3_03736, MXMO3_01621.
  D-Xylulose <=> D-Xylulose 5-phosphate. ATP + D-Xylulose <=> ADP + D-Xylulose 5-phosphate (R01639, EC 2.7.1.17). Catalysed by xylulokinase: MXMO3_03304.
  D-Glucose 1-phosphate => UDP-glucose. UTP + D-Glucose 1-phosphate <=> Diphosphate + UDP-glucose (R00289, EC 2.7.7.9). Catalysed by UTP--glucose-1-phosphate uridylyltransferase: MXMO3_00712.
  D-Galacturonate <=> D-Tagaturonate (R01983, EC 5.3.1.12). Catalysed by glucuronate isomerase: MXMO3_03722.
  D-Altronate => 2-Dehydro-3-deoxy-D-gluconate. D-Altronate <=> 2-Dehydro-3-deoxy-D-gluconate + H2O (R01540, EC 4.2.1.7). Catalysed by altronate dehydratase small subunit: MXMO3_02369, MXMO3_02374; altronate dehydratase large subunit: MXMO3_02368.
  3-Dehydro-L-gulonate => 3-Dehydro-L-gulonate 6-phosphate. 3-Dehydro-L-gulonate + ATP <=> 3-Dehydro-L-gulonate 6-phosphate + ADP (R07127, EC 2.7.1.53). Catalysed by L-xylulokinase: MXMO3_03286.
  L-Xylulose <=> L-Xylulose 5-phosphate. ATP + L-Xylulose <=> ADP + L-Xylulose 5-phosphate (R01901, EC 2.7.1.53). Catalysed by L-xylulokinase: MXMO3_03286.
  2,5-Dioxopentanoate => 2-Oxoglutarate. 2,5-Dioxopentanoate + NADP+ + H2O <=> 2-Oxoglutarate + NADPH + H+ (R00264, EC 1.2.1.26). Catalysed by 2,5-dioxopentanoate dehydrogenase: MXMO3_02365.
  2,5-Dioxopentanoate => 2-Oxoglutarate. 2,5-Dioxopentanoate + NAD+ + H2O <=> 2-Oxoglutarate + NADH + H+ (R11768, EC 1.2.1.-). Catalysed by alpha-ketoglutaric semialdehyde dehydrogenase: MXMO3_02561.
  D-Xylose <=> D-Xylulose (R01432, EC 5.3.1.5). Catalysed by xylose isomerase: MXMO3_03303.
  D-Xylulose <=> D-Lyxose (R01898, EC 5.3.1.15). Catalysed by D-lyxose ketol-isomerase: MXMO3_01386.
  5-Dehydro-4-deoxy-D-glucuronate <=> (4S)-4,6-Dihydroxy-2,5-dioxohexanoate (R04383, EC 5.3.1.17). Catalysed by 4-deoxy-L-threo-5-hexosulose-uronate ketol-isomerase: MXMO3_03727.
  4-Deoxy-L-threo-hex-4-enopyranuronate <=> 5-Dehydro-4-deoxy-D-glucuronate (R13196, EC 4.2.99.25). Catalysed by unsaturated pyranuronate lyase: MXMO3_03726.
  2-Dehydro-3-deoxy-D-gluconate <=> (4S)-4,6-Dihydroxy-2,5-dioxohexanoate. 2-Dehydro-3-deoxy-D-gluconate + NAD+ <=> (4S)-4,6-Dihydroxy-2,5-dioxohexanoate + NADH + H+ (R01542, EC 1.1.1.127). Catalysed by 2-dehydro-3-deoxy-D-gluconate 5-dehydrogenase: MXMO3_03728.
  D-Ribulose 5-phosphate <=> D-Xylulose 5-phosphate (R01529, EC 5.1.3.1). Catalysed by ribulose-phosphate 3-epimerase: MXMO3_01609.
  D-Ribulose <=> D-Ribulose 5-phosphate. ATP + D-Ribulose <=> ADP + D-Ribulose 5-phosphate (R01526, EC 2.7.1.47). Catalysed by D-ribulokinase: MXMO3_00937.

Name of this pathway: Pentose and glucuronate interconversions - Maritalea myrionectae
KEGG pathway mmyr00040
Class: Metabolism > Carbohydrate metabolism

[Modules complete in this genome]
  Glucuronate degradation, glucuronate => pyruvate + glyceraldehyde-3P (M00061)
